A KEGG organism pathway
Organism: Oceanispirochaeta crateris (Prokaryotes > Bacteria > Spirochaetota > Oceanispirochaeta)
Derived from the reference map by orthology, which does not show that the pathway is active here.

Genes
- htpG (EXM22_14980): molecular chaperone HtpG [K04079]

The pathway described above: Protein processing in endoplasmic reticulum - Oceanispirochaeta crateris
KEGG pathway ock04141
Class: Genetic Information Processing > Folding, sorting and degradation
